MapMan bin: Vesicle trafficking > Golgi-ER retrograde trafficking > vesicle tethering > COG tethering complex > component COG2
Species: Glycine max
Database: MapMan bin assignment (PLAZA 5.0)
Identifier: 22.2.3.1.2
Parent bin: Vesicle trafficking > Golgi-ER retrograde trafficking > vesicle tethering > COG tethering complex

Genes assigned to this bin (2):
- LOC100800639 (conserved oligomeric Golgi complex subunit 2)
- LOC100817096 (conserved oligomeric Golgi complex subunit 2)
